Sec pathway in Moorena producens PAL-8-15-08-1

Genome GCF_001767235.1 (Cyanobacteriota); 6 of 9 orthologous groups present.

- SecA, Preprotein translocase subunit SecA (COG0653): BJP34_RS14125 (WP_070392905.1, 938 aa)
- SecE, Preprotein translocase subunit SecE (COG0690): BJP34_RS21825 (WP_070394161.1, 75 aa)
- SecY, Preprotein translocase subunit SecY (COG0201): BJP34_RS00745 (WP_070390674.1, 446 aa)
- Srp, Signal recognition particle GTPase Srp/Ffh (COG0541): BJP34_RS00360 (WP_070390612.1, 479 aa)
- FtsY, Signal recognition particle GTPase FtsY (COG0552): BJP34_RS13765 (WP_070392838.1, 623 aa)
- YidC, Membrane protein insertase Oxa1/YidC/SpoIIIJ (COG0706): BJP34_RS21395 (WP_070394092.1, 389 aa)
Not found in this genome: SecB (COG1952), SecG (COG1314), Oxa1 (COG1422)
